A KEGG organism pathway
Organism: Oxalobacter aliiformigenes (Prokaryotes > Bacteria > Betaproteobacteria > Oxalobacter)
The steps and any description are KEGG's general ones. This genome's genes are matched to them by orthology.

## Reactions
  L-Glutamate => L-Glutamyl 5-phosphate. ATP + L-Glutamate <=> ADP + L-Glutamyl 5-phosphate (R00239, EC 2.7.2.11). Catalysed by glutamate 5-kinase: proB (NB647_02485).
  L-Glutamyl 5-phosphate => L-Glutamate 5-semialdehyde. L-Glutamate 5-semialdehyde + Orthophosphate + NADP+ <=> L-Glutamyl 5-phosphate + NADPH + H+ (R03313, EC 1.2.1.41). Catalysed by glutamate-5-semialdehyde dehydrogenase: NB647_00170.

The pathway described above: Carbapenem biosynthesis - Oxalobacter aliiformigenes
KEGG pathway oal00332
Class: Metabolism > Biosynthesis of other secondary metabolites

Carbapenems are broad-spectrum beta-lactam antibiotics, which are often considered as the antibiotics of last resort. A naturally occurring carbapenem, thienamycin, was first discovered in Streptomyces cattleya. This diagram shows how a simple carbapenem, carbapenem-3-carboxylate, is synthesized from malonyl-CoA and pyrroline-5-carboxylate. For structurally complex carbapenems, such as thienamycin, olivanic acid, epi-thienamycin and carbapenems of the OA-6129 group, uncertainty remains about the mechanism and timing for the inversion of the C-5 carbapenam bridgehead, the desaturation of the C-2/C-3 bond and the attachment of the C-2 and C-6 side chains.
